EMBL GEMs Reinekea blandensis MED297: Transport, Outer Membrane Porin
Organism: Reinekea blandensis MED297
88 reactions and 4 genes.
The model file names no subsystems; reactions are grouped by the subsystem or pathway that their identifiers have in BiGG, VMH, KEGG or MetaCyc, so a group may be only a fragment of its pathway.

1. 3 hydroxyphenylacetic acid transport via diffusion extracellular to periplasm (3hoxpactex)
   3 Hydroxyphenylacetic acid [extracellular space] <-> 3 Hydroxyphenylacetic acid [periplasm]
   Genes: WP_008046994.1

2. N-acetyl-D-galactosamine 1-phosphate transport via diffusion (extracellular to periplasm) (ACGAL1Ptex)
   N-Acetyl-D-galactosamine 1-phosphate [extracellular space] <-> N-Acetyl-D-galactosamine 1-phosphate [periplasm]

3. Acetate transport via diffusion (extracellular to periplasm) (ACtex)
   Acetate [extracellular space] <-> Acetate [periplasm]
   Genes: WP_008047348.1 or WP_040557228.1

4. Adenine transport via diffusion (extracellular to periplasm) (ADEtex)
   Adenine [extracellular space] <-> Adenine [periplasm]

5. AMP transport via diffusion (extracellular to periplasm) (AMPtex)
   AMP [extracellular space] <-> AMP [periplasm]

6. GlcNAc-anhMurNAc transport via diffusion (extracellular to periplasm) (ANHGMtex)
   N-Acetyl-D-glucosamine(anhydrous)N-Acetylmuramic acid [extracellular space] <-> N-Acetyl-D-glucosamine(anhydrous)N-Acetylmuramic acid [periplasm]

7. L-asparagine transport via diffusion (extracellular to periplasm) (ASNtex)
   L-Asparagine [extracellular space] <-> L-Asparagine [periplasm]

8. Arsenite transport via diffusion (extracellular to periplasm) (ASO3tex)
   Arsenite [extracellular space] <-> Arsenite [periplasm]

9. Butyrate transport via diffusion (extracellular to periplasm) (BUTtex)
   Butyrate (n-C4:0) [extracellular space] <-> Butyrate (n-C4:0) [periplasm]
   Genes: WP_008047348.1 or WP_040557228.1

10. Calcium (Ca+2) transport via diffusion (extracellular to periplasm) (CA2tex), EC 3.6.3.8
   Calcium [extracellular space] <-> Calcium [periplasm]
   Genes: WP_008047348.1 or WP_040557228.1

11. Cadmium (Cd+2) transport via diffusion (extracellular to periplasm) (CD2tex)
   Cadmium [extracellular space] <-> Cadmium [periplasm]
   Genes: WP_008047348.1 or WP_040557228.1

12. Cellobiose transport transport via diffusion extracellular to periplasm (CLBtex)
   Cellobiose [extracellular space] <-> Cellobiose [periplasm]
   Genes: WP_008046994.1

13. Cellobiose transport via permease (CLBtpp)
   Cellobiose [periplasm] -> Cellobiose [cytosol]

14. Chloride (Cl-1) transport via diffusion (extracellular to periplasm) (CLtex)
   Chloride [extracellular space] <-> Chloride [periplasm]
   Genes: WP_008047348.1 or WP_040557228.1

15. CMP transport via diffusion (extracellular to periplasm) (CMPtex)
   CMP [extracellular space] <-> CMP [periplasm]

16. CO2 transport via diffusion (extracellular to periplasm) (CO2tex)
   CO2 [extracellular space] <-> CO2 [periplasm]
   Genes: WP_008047348.1 or WP_040557228.1

17. Cobalt (Co+2) transport via diffusion (extracellular to periplasm) (COBALT2tex)
   Co2+ [extracellular space] <-> Co2+ [periplasm]
   Genes: WP_008047348.1 or WP_040557228.1

18. Copper (Cu+2) transport via diffusion (extracellular to periplasm) (CU2tex)
   Cu2+ [extracellular space] <-> Cu2+ [periplasm]
   Genes: WP_008047348.1 or WP_040557228.1

19. DAMP transport via diffusion (extracellular to periplasm) (DAMPtex)
   DAMP [extracellular space] <-> DAMP [periplasm]

20. D-arabinose transport via diffusion (extracellular to periplasm) (DARBtex)
   D Arabinose [extracellular space] <-> D Arabinose [periplasm]
   Genes: WP_008046994.1

21. Decanoate transport via diffusion (extracellular to periplasm) (DCAtex)
   Decanoate (n-C10:0) [extracellular space] <-> Decanoate (n-C10:0) [periplasm]

22. DCMP transport via diffusion (extracellular to periplasm) (DCMPtex)
   DCMP [extracellular space] <-> DCMP [periplasm]

23. DGMP transport via diffusion (extracellular to periplasm) (DGMPtex)
   DGMP [extracellular space] <-> DGMP [periplasm]

24. Deoxyguanosine transport via diffusion (extracellular to periplasm) (DGSNtex)
   Deoxyguanosine [extracellular space] <-> Deoxyguanosine [periplasm]

25. DIMP transport via diffusion (extracellular to periplasm) (DIMPtex)
   DIMP [extracellular space] <-> DIMP [periplasm]

26. Deoxyinosine transport via diffusion (extracellular to periplasm) (DINStex)
   Deoxyinosine [extracellular space] <-> Deoxyinosine [periplasm]

27. DTMP transport via diffusion (extracellular to periplasm) (DTMPtex)
   DTMP [extracellular space] <-> DTMP [periplasm]

28. DUMP transport via diffusion (extracellular to periplasm) (DUMPtex)
   DUMP [extracellular space] <-> DUMP [periplasm]

29. Ethanol transport via diffusion (extracellular to periplasm) (ETOHtex)
   Ethanol [extracellular space] <-> Ethanol [periplasm]
   Genes: WP_008047348.1 or WP_040557228.1

30. Iron (II) transport via diffusion (extracellular to periplasm) (FE2tex)
   Fe2+ [extracellular space] <-> Fe2+ [periplasm]
   Genes: WP_008047348.1 or WP_040557228.1

31. Iron (III) transport via diffusion (extracellular to periplasm) (FE3tex)
   Fe3+ [extracellular space] <-> Fe3+ [periplasm]
   Genes: WP_008047348.1 or WP_040557228.1

32. Formate transport via diffusion (extracellular to periplasm) (FORtex)
   Formate [extracellular space] <-> Formate [periplasm]
   Genes: WP_008047348.1 or WP_040557228.1

33. D-fructose transport via diffusion (extracellular to periplasm) (FRUtex)
   D-Fructose [extracellular space] <-> D-Fructose [periplasm]

34. D-glucose 1-phosphate transport via diffusion (G1Ptex)
   D-Glucose 1-phosphate [extracellular space] <-> D-Glucose 1-phosphate [periplasm]

35. Glycero-3-phosphocholine transport via diffusion (extracellular to periplasm) (G3PCtex)
   Sn-Glycero-3-phosphocholine [extracellular space] <-> Sn-Glycero-3-phosphocholine [periplasm]

36. Glycero-3-phospho-1-inositol transport via diffusion (extracellular to periplasm) (G3PItex)
   Sn-Glycero-3-phospho-1-inositol [extracellular space] <-> Sn-Glycero-3-phospho-1-inositol [periplasm]

37. Glycerophosphserine transport via diffusion (extracellular to periplasm) (G3PStex)
   Glycerophosphoserine [extracellular space] <-> Glycerophosphoserine [periplasm]

38. D-galactose 1-phosphate transport via diffusion (extracellular to periplasm) (GAL1Ptex)
   Alpha-D-Galactose 1-phosphate [extracellular space] <-> Alpha-D-Galactose 1-phosphate [periplasm]

39. D-glucuronate 1-phosphate transport via diffusion (extracellular to periplasm) (GLCUR1Ptex)
   D-Glucuronate 1-phosphate [extracellular space] <-> D-Glucuronate 1-phosphate [periplasm]

40. D-glucuronat transport via diffusion (extracellular to periplasm) (GLCURtex)
   D-Glucuronate [extracellular space] <-> D-Glucuronate [periplasm]
   Genes: WP_008047348.1 or WP_040557228.1

41. Glycine betaine transport via diffusion (extracellular to periplasm) (GLYBtex)
   Glycine betaine [extracellular space] <-> Glycine betaine [periplasm]

42. Glycerol-2-phosphate transport via diffusion (extracellular to periplasm) (GLYC2Ptex)
   Glycerol 2-phosphate [extracellular space] <-> Glycerol 2-phosphate [periplasm]

43. Glycerol transport via diffusion (extracellular to periplasm) (GLYCtex)
   Glycerol [extracellular space] <-> Glycerol [periplasm]
   Genes: WP_008047348.1 or WP_040557228.1

44. GMP transport via diffusion (extracellular to periplasm) (GMPtex)
   GMP [extracellular space] <-> GMP [periplasm]

45. Guanosine transport via diffusion (extracellular to periplasm) (GSNtex)
   Guanosine [extracellular space] <-> Guanosine [periplasm]

46. H2O transport via diffusion (extracellular to periplasm) (H2Otex)
   H2O [extracellular space] <-> H2O [periplasm]
   Genes: WP_008047348.1 or WP_040557228.1 or WP_086004880.1 (can also be spontaneous)

47. Hydrogen transport via diffusion (extracellular to periplasm) (H2tex)
   H2 [extracellular space] <-> H2 [periplasm]
   Genes: WP_008047348.1 or WP_040557228.1

48. L-histidine transport via diffusion (extracellular to periplasm) (HIStex)
   L-Histidine [extracellular space] <-> L-Histidine [periplasm]

49. Proton transport via diffusion (extracellular to periplasm) (Htex)
   H+ [extracellular space] <-> H+ [periplasm]
   Genes: WP_008047348.1 or WP_040557228.1

50. Hypoxanthine transport via diffusion (extracellular to periplasm) (HYXNtex)
   Hypoxanthine [extracellular space] <-> Hypoxanthine [periplasm]
   Genes: WP_008047348.1 or WP_040557228.1

51. L-isoleucine transport via diffusion (extracellular to periplasm) (ILEtex)
   L-Isoleucine [extracellular space] <-> L-Isoleucine [periplasm]
   Genes: WP_008047348.1 or WP_040557228.1

52. IMP transport via diffusion (extracellular to periplasm) (IMPtex)
   IMP [extracellular space] <-> IMP [periplasm]

53. Potassium transport via diffusion (extracellular to periplasm) (Ktex)
   Potassium [extracellular space] <-> Potassium [periplasm]
   Genes: WP_008047348.1 or WP_040557228.1

54. L-leucine transport via diffusion (extracellular to periplasm) (LEUtex)
   L-Leucine [extracellular space] <-> L-Leucine [periplasm]
   Genes: WP_008047348.1 or WP_040557228.1

55. L-lysine transport via diffusion (extracellular to periplasm) (LYStex)
   L-Lysine [extracellular space] <-> L-Lysine [periplasm]
   Genes: WP_008047348.1 or WP_040557228.1

56. Methanol transport via diffusion (extracellular to periplasm) (MEOHtex)
   Methanol [extracellular space] <-> Methanol [periplasm]
   Genes: WP_008047348.1 or WP_040557228.1

57. Magnesium (Mg+2) transport via diffusion (extracellular to periplasm) (MG2tex)
   Magnesium [extracellular space] <-> Magnesium [periplasm]
   Genes: WP_008047348.1 or WP_040557228.1

58. Manganese (Mn+2) transport via diffusion (extracellular to periplasm) (MNtex)
   Mn2+ [extracellular space] <-> Mn2+ [periplasm]
   Genes: WP_008047348.1 or WP_040557228.1

59. Molybdate transport via diffusion (extracellular to periplasm) (MOBDtex)
   Molybdate [extracellular space] <-> Molybdate [periplasm]
   Genes: WP_008047348.1 or WP_040557228.1

60. Methanesulfonate transport via diffusion (extracellular to periplasm) (MSO3tex)
   Methanesulfonate [extracellular space] <-> Methanesulfonate [periplasm]
   Genes: WP_008047348.1 or WP_040557228.1

61. Sodium transport via diffusion (extracellular to periplasm) (NAtex)
   Sodium [extracellular space] <-> Sodium [periplasm]
   Genes: WP_008047348.1 or WP_040557228.1

62. Ammonia transport via diffusion (extracellular to periplasm) (NH4tex)
   Ammonium [extracellular space] <-> Ammonium [periplasm]
   Genes: WP_008047348.1 or WP_040557228.1 (can also be spontaneous)

63. Nickel transport via diffusion (extracellular to periplasm) (NI2tex)
   Nickel [extracellular space] <-> Nickel [periplasm]
   Genes: WP_008047348.1 or WP_040557228.1

64. Nitrite transport via diffusion (extracellular to periplasm) (NO2tex)
   Nitrite [extracellular space] <-> Nitrite [periplasm]
   Genes: WP_008047348.1 or WP_040557228.1

65. Nitrate transport via diffusion (extracellular to periplasm) (NO3tex)
   Nitrate [extracellular space] <-> Nitrate [periplasm]
   Genes: WP_008047348.1 or WP_040557228.1

66. Octanoate transport via diffusion (extracellular to periplasm) (OCTAtex)
   Octanoate (n-C8:0) [extracellular space] <-> Octanoate (n-C8:0) [periplasm]

67. Phosphate transport via diffusion (extracellular to periplasm) (PItex)
   Phosphate [extracellular space] <-> Phosphate [periplasm]
   Genes: WP_008047348.1 or WP_040557228.1

68. Propionate transport via diffusion (PPAtex)
   Propionate (n-C3:0) [extracellular space] <-> Propionate (n-C3:0) [periplasm]
   Genes: WP_008047348.1 or WP_040557228.1

69. L-Prolinylglycine transport via diffusion (extracellular to periplasm) (PROGLYtex)
   L-Prolinylglycine [extracellular space] <-> L-Prolinylglycine [periplasm]

70. L-proline transport via diffusion (extracellular to periplasm) (PROtex)
   L-Proline [extracellular space] <-> L-Proline [periplasm]

71. Pyruvate transport via diffusion (extracellular to periplasm) (PYRtex)
   Pyruvate [extracellular space] <-> Pyruvate [periplasm]
   Genes: WP_008047348.1 or WP_040557228.1

72. Raffinose transport transport via diffusion extracellular to periplasm (RAFFtex)
   Raffinose [extracellular space] <-> Raffinose [periplasm]
   Genes: WP_008046994.1

73. Ribose transport via diffusion (extracellular to periplasm) (RIBtex)
   D-Ribose [extracellular space] <-> D-Ribose [periplasm]

74. Sulfate transport via diffusion (extracellular to periplasm) (SO4tex)
   Sulfate [extracellular space] <-> Sulfate [periplasm]
   Genes: WP_008047348.1 or WP_040557228.1

75. Sucrose transport transport via diffusion (extracellular to periplasm) (SUCRtex)
   Sucrose [extracellular space] <-> Sucrose [periplasm]

76. Taurine transport via diffusion (extracellular to periplasm) (TAURtex)
   Taurine [extracellular space] <-> Taurine [periplasm]
   Genes: WP_008047348.1 or WP_040557228.1

77. L-threonine transport via diffusion (extracellular to periplasm) (THRtex)
   L-Threonine [extracellular space] <-> L-Threonine [periplasm]

78. UDP-N-acetyl-D-glucosamine transport via diffusion (extracellular to periplasm) (UACGAMtex)
   UDP-N-acetyl-D-glucosamine [extracellular space] <-> UDP-N-acetyl-D-glucosamine [periplasm]

79. UDP-N-acetyl-D-galactosamine transport via diffusion (extracellular to periplasm) (UDPACGALtex)
   UDP-N-acetyl-D-galactosamine [extracellular space] <-> UDP-N-acetyl-D-galactosamine [periplasm]

80. UDPgalactose transport via diffusion (extracellular to periplasm) (UDPGALtex)
   UDPgalactose [extracellular space] <-> UDPgalactose [periplasm]

81. UDP-D-glucuronate transport via diffusion (extracellular to periplasm) (UDPGLCURtex)
   UDP-D-glucuronate [extracellular space] <-> UDP-D-glucuronate [periplasm]

82. UDPglucose transport via diffusion (extracellular to periplasm) (UDPGtex)
   UDPglucose [extracellular space] <-> UDPglucose [periplasm]

83. Urea transport via diffusion (extracellular to periplasm) (UREAtex)
   Urea [extracellular space] <-> Urea [periplasm]

84. L-valine transport via diffusion (extracellular to periplasm) (VALtex)
   L-Valine [extracellular space] <-> L-Valine [periplasm]
   Genes: WP_008047348.1 or WP_040557228.1

85. XMP transport via diffusion (extracellular to periplasm) (XMPtex)
   Xanthosine 5'-phosphate [extracellular space] <-> Xanthosine 5'-phosphate [periplasm]

86. D-xylose transport via diffusion (extracellular to periplasm) (XYLtex)
   D-Xylose [extracellular space] <-> D-Xylose [periplasm]

87. L-xylulose transport via diffusion (extracellular to periplasm) (XYLUtex)
   L-Xylulose [extracellular space] <-> L-Xylulose [periplasm]

88. Zinc (Zn+2) transport via diffusion (extracellular to periplasm) (Zn2tex)
   Zinc [extracellular space] <-> Zinc [periplasm]
   Genes: WP_008047348.1 or WP_040557228.1